Organism: Hartmannibacter diazotrophicus E19T, genome GCF_900231165.1 (Alphaproteobacteria); 14 of 25 orthologous groups of one pathway present.

- TssA, Type VI secretion system cap component TssA/VasJ/EvfE, contains ImpA_N domain (COG3515): HDIA_RS11690 (WP_157775527.1, 437 aa)
- TssB, Type VI secretion system sheath component TssB/VipA/Hcp2 (COG3516): HDIA_RS11695 (WP_099556325.1, 173 aa)
- TssC, Type VI secretion system sheath component TssC/VipB (COG3517): HDIA_RS11700 (WP_099556326.1, 495 aa)
- TssD, Type VI secretion system tube protein TssD/Hcp (COG3157): HDIA_RS11705 (WP_099556327.1, 161 aa)
- TssE, Type VI secretion system baseplate component TssE (COG3518): HDIA_RS11710 (WP_157775530.1, 129 aa)
- TssF, Type VI secretion system baseplate component TssF/VasA (COG3519): HDIA_RS11715 (WP_099556329.1, 650 aa)
- TssG, Type VI secretion system baseplate component TssG (COG3520): HDIA_RS11720 (WP_099556330.1, 337 aa)
- TssI, Type VI secretion system spike component VgrG/TssI (COG3501): HDIA_RS11685 (WP_099556323.1, 603 aa)
- TssK, Type VI secretion system baseplate component TssK/ImpJ/VasE (COG3522): HDIA_RS11750 (WP_099556336.1, 443 aa)
- TssL, Type VI secretion system membrane component TssL/VasF/DotU (COG3455): HDIA_RS11745 (WP_099556335.1, 522 aa)
- TssM, Type VI secretion system membrane component TssM/ImcF/VasK (COG3523): HDIA_RS11740 (WP_099556334.1, 1186 aa)
- Fha1, Type VI secretion system component, contains N-terminal FHA domain (COG3456): HDIA_RS11730 (WP_099556332.1, 483 aa)
- PAAR, Type VI secretion system tip component, contains N-terminal Pro-Ala-Ala-Arg (PAAR) domain (COG4104): HDIA_RS20405 (WP_099557828.1, 96 aa)
- TagF, Type VI secretion system regulator TagF/ImpM/SciT (COG3913): HDIA_RS11735 (WP_099556333.1, 227 aa)
Not found in this genome: TssJ (COG3521), TssN (COG6047), TssO (COG6048), TagJ (COG4455), TagO (COG6040), Tai4 (COG6045), Tsi6 (COG6042), Tsi6 (COG6043), TsiV (COG6046), Tae4 (COG6044), VasL (COG6041)

Pathway or system: Type VI secretion system.
